MapMan bin: 29 > 4 > 3 > 2 > 1 > 3
Species: Solanum tuberosum
Database: MapMan bin assignment (Mercator4 v7, UniTato)
Identifier: 29.4.3.2.1.3
Parent bin: 29 > 4 > 3 > 2 > 1

Genes assigned to this bin (3):
- Soltu.DM.01G002470
- Soltu.DM.03G029910
- Soltu.DM.12G015080
